Organism: Melittangium boletus DSM 14713. Proteins placed by automatic annotation (unreviewed entries).

Sub-pathway: acetoacetate and fumarate from L-phenylalanine
Step 4 of 6: homogentisate 1,2-dioxygenase (EC 1.13.11.5). Genes: hmgA (MEBOL_006377, A0A250INN8)
  homogentisate + O2 = 4-maleylacetoacetate + H(+) [RHEA:15449]

Pathway: L-phenylalanine degradation (amino-acid degradation) in Melittangium boletus DSM 14713.
